One subsystem of Psolitum (Penicillium-GEMs), a genome-scale metabolic model of Penicillium solitum: 3 reactions and 2 genes.
The model file names no subsystems; reactions are grouped by the subsystem or pathway that their identifiers have in BiGG, VMH, KEGG or MetaCyc, so a group may be only a fragment of its pathway.

1. no name ENZRXN-16961
   ATP + pimelate boundary + CoA → diphosphate + AMP + pimeloyl-CoA  (CCO-CYTOSOL)

2. no name 7KAPSYN-ENZRXN
   pimeloyl-CoA + H+ + L-alanine → CO2 + CoA + 8-amino-7-oxononanoate  (CCO-CYTOSOL)
   Genes: PENSP10T00000005052

3. no name ENZRXN8J2-2535
   8-amino-7-oxononanoate + L-lysine → 7,8-diaminopelargonate + (S)-2-amino-6-oxohexanoate  (CCO-CYTOSOL)
   Genes: PENSP10T00000009354

Subsystem: biotin biosynthesis II